Organism: Beta vulgaris subsp. vulgaris
Source: MapMan bin assignment (MapMan store resource 534)

Regulatory phosphorylation (4):
bv3_051620_fqmw bv6_155590_ugjw bv7_156770_rgsj bv7_175120_hrxs

Regulatory acetylation (1):
bv7_156660_tunm

Non-photochemical quenching (15):
bv5_098560_mpcm, bv8_193080_esym, bv4_073450_qmna, bv9_203290_yzmh, bv1_020410_dkjg, bv_003210_fkxn, alg63300.1, bv6_139450_eont, bv4_082310_tafi, bv4_080700_zksa, bv3_066670_zxwn, bv3_066260_pfys, bv3_067870_rmyp, bv4_076960_rneg, bv4_080380_fmwo

Thylakoid grana stacking (6):
bv6_138990_prcn, bv1_003680_aifr, bv5_115180_wczu, bv1_002080_grta, bv9_221050_ksuy, bv5_123680_hopz

Factor activities (6):
bv2_026500_swcr, bv2_036800_ygek, bv6_139320_hfyd, bv8_192300_qdso, bv8_194150_kkoh, bv9_224020_ciyk

MapMan bin: Photosynthesis > photophosphorylation > photosystem II > photosynthetic acclimation
Identifier: 1.1.1.5
Parent bin: Photosynthesis > photophosphorylation > photosystem II
Child terms with annotated genes: Photosynthesis > photophosphorylation > photosystem II > photosynthetic acclimation > regulatory phosphorylation (4); Photosynthesis > photophosphorylation > photosystem II > photosynthetic acclimation > regulatory acetylation (1); Photosynthesis > photophosphorylation > photosystem II > photosynthetic acclimation > non-photochemical quenching (NPQ) (15); Photosynthesis > photophosphorylation > photosystem II > photosynthetic acclimation > thylakoid grana stacking (6); Photosynthesis > photophosphorylation > photosystem II > photosynthetic acclimation > acclimation factor activities (6)
